Polypeptide chain elongation in Streptantibioticus cattleyicolor NRRL 8057 = DSM 46488

Class: Protein biosynthesis. Proteins placed by automatic annotation (unreviewed entries).

Other members. Genes: efp (SCATT_53310, F8K4Y2)
